Nitrate reduction (assimilation) in Lomentospora prolificans

Class: Nitrogen metabolism. Proteins placed by automatic annotation (unreviewed entries).

Member: nitrite reductase [NAD(P)H] (EC 1.7.1.4); nitrite reductase (NADH) (EC 1.7.1.15). Genes: jhhlp_008357 (A0A2N3MXT3)
  NH4(+) + 3 NAD(+) + 2 H2O = nitrite + 3 NADH + 5 H(+) [RHEA:24628]
  NH4(+) + 3 NADP(+) + 2 H2O = nitrite + 3 NADPH + 5 H(+) [RHEA:24632]
